# development > unspecified;signalling > calcium;protein > degradation > ubiquitin > E3 > RING

Organism: Chlamydomonas reinhardtii
Source: MapMan bin assignment (MapMan 3, JGI v5.5)

Genes assigned to this bin (1):
- CHLRE_03g170150v5 (uncharacterized protein)

Parent bin: development > unspecified;signalling > calcium;protein > degradation > ubiquitin > E3
